Pathway: D-Amino acid metabolism - Myxococcus xanthus
KEGG pathway mxa00470
Organism: Myxococcus xanthus (Prokaryotes > Bacteria > Myxococcota > Myxococcus)
Projected from a reference pathway through KEGG orthologs, so not all of it need apply to this organism.
Class: Metabolism > Metabolism of other amino acids

Hydroxyproline degradation, trans-4-hydroxy-L-proline => 2-oxoglutarate (module M00948, complete in this genome)
1. Hydroxyproline <=> cis-4-Hydroxy-D-proline (R03296, EC 5.1.1.8). Catalysed by 4-hydroxyproline epimerase: MXAN_6199.
2. cis-4-Hydroxy-D-proline => 1-Pyrroline-4-hydroxy-2-carboxylate. cis-4-Hydroxy-D-proline + Acceptor <=> 1-Pyrroline-4-hydroxy-2-carboxylate + Reduced acceptor (R11428, EC 1.5.99.-). Catalysed by D-hydroxyproline dehydrogenase subunit beta: MXAN_6200; D-hydroxyproline dehydrogenase subunit alpha: MXAN_6202; D-hydroxyproline dehydrogenase subunit gamma: MXAN_6201.
3. 1-Pyrroline-4-hydroxy-2-carboxylate => 2,5-Dioxopentanoate. 1-Pyrroline-4-hydroxy-2-carboxylate + H2O <=> 2,5-Dioxopentanoate + Ammonia (R02280, EC 3.5.4.22). Catalysed by 1-pyrroline-4-hydroxy-2-carboxylate deaminase: MXAN_6203.
4. 2,5-Dioxopentanoate => 2-Oxoglutarate. 2,5-Dioxopentanoate + NADP+ + H2O <=> 2-Oxoglutarate + NADPH + H+ (R00264, EC 1.2.1.26). Catalysed by 2,5-dioxopentanoate dehydrogenase: MXAN_6204.

Further reactions
* L-Alanine <=> D-Alanine (R00401, EC 5.1.1.1). Catalysed by alanine racemase: alr (MXAN_7160).
* D-Alanine => D-Alanyl-D-alanine. ATP + 2 D-Alanine <=> ADP + Orthophosphate + D-Alanyl-D-alanine (R01150, EC 6.3.2.4). Catalysed by D-alanine-D-alanine ligase: MXAN_5601, MXAN_5741, MXAN_5951.
* D-Glutamate => UDP-N-acetylmuramoyl-L-alanyl-D-glutamate. ATP + UDP-N-acetylmuramoyl-L-alanine + D-Glutamate <=> ADP + Orthophosphate + UDP-N-acetylmuramoyl-L-alanyl-D-glutamate (R02783, EC 6.3.2.9). Catalysed by UDP-N-acetylmuramoylalanine--D-glutamate ligase: murD (MXAN_5606).
* N-Acetyl-D-glutamate <=> N-Acetyl-L-glutamate (R13097, EC 5.1.1.25). Catalysed by L-Ala-D/L-Glu epimerase / N-acetyl-D-glutamate racemase: MXAN_0313.
* L-Glutamate <=> D-Glutamate (R00260, EC 5.1.1.3). Catalysed by glutamate racemase: murI (MXAN_5751).
* LL-2,6-Diaminoheptanedioate <=> meso-2,6-Diaminoheptanedioate (R02735, EC 5.1.1.7). Catalysed by diaminopimelate epimerase: dapF (MXAN_5054).
* meso-2,6-Diaminoheptanedioate => L-Lysine. meso-2,6-Diaminoheptanedioate <=> L-Lysine + CO2 (R00451, EC 4.1.1.20). Catalysed by diaminopimelate decarboxylase: lysA (MXAN_5929), MXAN_2358.
* D-Lysine <=> (2R,5S)-2,5-Diaminohexanoate (R02852, EC 5.4.3.3). Catalysed by beta-lysine 5,6-aminomutase alpha subunit: kamD (MXAN_4388); beta-lysine 5,6-aminomutase beta subunit: kamE (MXAN_4386).

Modules complete in this genome
* Hydroxyproline degradation, trans-4-hydroxy-L-proline => 2-oxoglutarate (M00948)
